Organism: Allium sativum
Source: MapMan bin assignment (PLAZA 5.0)

Subgroup 1 (1):
Asa2G04222

Light-responsive regulatory protein (8):
Asa0G04895, Asa2G00547, Asa0G05234, Asa0G03141, Asa2G05664, Asa2G05665, Asa2G07469, Asa1G03741

MapMan bin: Photosynthesis > photophosphorylation > photosystem II > photosynthetic acclimation > acclimation factor activities
Identifier: 1.1.1.5.5
Parent bin: Photosynthesis > photophosphorylation > photosystem II > photosynthetic acclimation
Child terms with annotated genes: Photosynthesis > photophosphorylation > photosystem II > photosynthetic acclimation > acclimation factor activities > acclimation factor (APE) (1); Photosynthesis > photophosphorylation > photosystem II > photosynthetic acclimation > acclimation factor activities > light-responsive regulatory protein (SEP) (8)
